Organism: Mus spicilegus. Proteins placed by automatic annotation (unreviewed entries).

Sub-pathway: sn-glycerol 3-phosphate from glycerol
Step 1 of 1: glycerol kinase (EC 2.7.1.30). Genes: ENSMSIG00000006321.1 (A0A8C6GJ60), ENSMSIG00000015907.1 (A0A8C6HBS8)
  glycerol + ATP = sn-glycerol 3-phosphate + ADP + H(+) [RHEA:21644]

Not placed at a step:
Other members. Genes: ENSMSIG00000004253.1 (A0A8C6GEZ7), ENSMSIG00000011177.1 (A0A8C6GW65), ENSMSIG00000026133.1 (A0A8C6I5T2)

Pathway: glycerol degradation via glycerol kinase pathway (polyol metabolism) in Mus spicilegus.
